N-acetylneuraminate degradation in Crateriforma conspicua

Class: Amino-sugar metabolism. Proteins placed by automatic annotation (unreviewed entries).

Sub-pathway: D-fructose 6-phosphate from N-acetylneuraminate
Step 5 of 5: glucosamine-6-phosphate deaminase (EC 3.5.99.6). Genes: nagB_2 (Pan14r_06360, A0A5C5Y4S5)
  alpha-D-glucosamine 6-phosphate + H2O = beta-D-fructose 6-phosphate + NH4(+) [RHEA:12172]
